Organism: Mucilaginibacter gossypiicola. Proteins placed by automatic annotation (unreviewed entries).

Sub-pathway: 5-aminolevulinate from L-glutamyl-tRNA(Glu)
Step 1 of 2: glutamyl-tRNA reductase (EC 1.2.1.70). Genes: hemA (SAMN05192574_101526, A0A1H8AKL2), hemA (SAMN05192574_10673, A0A1H8MTH3)
  (S)-4-amino-5-oxopentanoate + tRNA(Glu) + NADP(+) = L-glutamyl-tRNA(Glu) + NADPH + H(+) [RHEA:12344]
Step 2 of 2: glutamate-1-semialdehyde 2,1-aminomutase (EC 5.4.3.8). Genes: hemL (SAMN05192574_10663, A0A1H8MSJ3)
  (S)-4-amino-5-oxopentanoate = 5-aminolevulinate [RHEA:14265]

Sub-pathway: coproporphyrinogen-III from 5-aminolevulinate
Step 1 of 4: porphobilinogen synthase (EC 4.2.1.24). Genes: SAMN05192574_10664 (A0A1H8MT33)
  2 5-aminolevulinate = porphobilinogen + 2 H2O + H(+) [RHEA:24064]
Step 4 of 4: uroporphyrinogen decarboxylase (EC 4.1.1.37). Genes: hemE (SAMN05192574_10659, A0A1H8MSR6)
  uroporphyrinogen III + 4 H(+) = coproporphyrinogen III + 4 CO2 [RHEA:19865]

Sub-pathway: protoporphyrinogen-IX from coproporphyrinogen-III (AdoMet route)
Step 1 of 1: coproporphyrinogen dehydrogenase (EC 1.3.98.3). Genes: SAMN05192574_101333 (A0A1H8A561)
  coproporphyrinogen III + 2 S-adenosyl-L-methionine = protoporphyrinogen IX + 2 5'-deoxyadenosine + 2 L-methionine + 2 CO2 [RHEA:15425]

Sub-pathway: protoporphyrin-IX from protoporphyrinogen-IX
Step 1 of 1. Genes: SAMN05192574_10658 (A0A1H8MSN0)
  protoporphyrinogen IX + 3 A = protoporphyrin IX + 3 AH2 [RHEA:62000]

Pathway: protoporphyrin-IX biosynthesis (porphyrin-containing compound metabolism) in Mucilaginibacter gossypiicola.
